Path2Models BMID000000140652: Histidine metabolism
Organism: Dickeya zeae (strain Ech1591)
21 reactions and 31 genes.
The model assigns no subsystems; reactions are grouped by the KEGG pathway of their KEGG reaction, so a group may be only a fragment of its pathway. Arrows are two-way because the pipeline did not curate directions.

reaction | equation | compartment | EC | gene rule | PMID
4-imidazolone-5-propanoate amidohydrolase | H(+) + H2O + 4-Imidazolone-5-propanoate ⇌ H(+) + N-formimidoyl-L-glutamate(1-) | intracellular | 3.5.2.7 | hutI [Dd1591_1253] or MetaCyc_GJ85_1296_MONOMER | -
N-Formimino-L-glutamate iminohydrolase | H2O + N-formimidoyl-L-glutamate(1-) ⇌ N-formyl-L-glutamate(2-) + NH4(+) | intracellular | 3.5.3.13 | DD1591_RS06305 [Dd1591_1254] or MetaCyc_GJ85_1297_MONOMER | -
N-Formyl-L-glutamate amidohydrolase | formate + L-glutamate ⇌ N-formyl-L-glutamate(2-) + H2O | intracellular | 3.5.1.68 | MetaCyc_GJ85_1295_MONOMER | -
L-histidine ammonia-lyase (urocanate-forming) | NH4(+) + trans-urocanate ⇌ L-histidine zwitterion | intracellular | 4.3.1.3 | DD1591_RS06335 [Dd1591_1260] or hutH [Dd1591_1264] or MetaCyc_GJ85_1303_MONOMER or MetaCyc_GJ85_1307_MONOMER | -
L-histidine carboxy-lyase (histamine-forming) | H(+) + L-histidine zwitterion ⇌ CO(2) + histaminium | intracellular | 4.1.1.22, 4.1.1.28 | DD1591_RS01390 [Dd1591_0272] | -
L-histidinal:NAD+ oxidoreductase | H2O + L-histidinal + NAD(+) ⇌ 2 H(+) + NADH(2-) + L-histidine zwitterion | intracellular | 1.1.1.23 | hisD [Dd1591_2330] or MetaCyc_GJ85_2385_MONOMER | -
L-Histidinol:NAD+ oxidoreductase | H(+) + NADH(2-) + L-histidinal ⇌ L-histidinol(1+) + NAD(+) | intracellular | 1.1.1.23 | hisD [Dd1591_2330] or MetaCyc_GJ85_2385_MONOMER | -
L-Histidinol-phosphate phosphohydrolase | L-histidinol(1+) + phosphate ⇌ L-histidinol phosphate(1-) + H2O | intracellular | 3.1.3.15 | hisB [Dd1591_2332] or MetaCyc_GJ85_1929_MONOMER or MetaCyc_GJ85_2387_MONOMER | -
5-Amino-2-oxopentanoate:2-oxoglutarate aminotransferase | 3-(imidazol-4-yl)-2-oxopropyl phosphate(2-) + L-glutamate ⇌ L-histidinol phosphate(1-) + 2-oxoglutarate | intracellular | 2.6.1.9 | hisC [Dd1591_2331] or MetaCyc_GJ85_2386_MONOMER | -
R00270 | H(+) + H2O + 4-oxoglutaramate ⇌ H(+) + NH4(+) + 2-oxoglutarate | intracellular | - | - | -
Imidazole acetaldehyde:NAD+ oxidoreductase | 2 H(+) + NADH(2-) + imidazole-4-acetate ⇌ imidazole-4-acetaldehyde + H2O + NAD(+) | intracellular | 1.2.1.3 | MetaCyc_GJ85_58_MONOMER | -
N-Formimino-L-glutamate formiminohydrolase | H2O + N-formimidoyl-L-glutamate(1-) ⇌ formamide + L-glutamate | intracellular | 3.5.3.8 | hutG [Dd1591_1252] | -
R04558 | H(+) + D-erythro-1-(imidazol-4-yl)glycerol 3-phosphate(2-) + 5-amino-1-(5-phospho-D-ribosyl)imidazole-4-carboxamide(2-) + L-glutamate ⇌ 5-[(5-phospho-1-deoxy-D-ribulos-1-ylimino)methylamino]-1-(5-phospho-D-ribosyl)imidazole-4-carboxamide + L-glutamine zwitterion | intracellular | 2.4.2.-, 4.1.3.- | hisF [Dd1591_2335] or hisH [Dd1591_2333] or MetaCyc_GJ85_2388_MONOMER or MetaCyc_GJ85_2390_MONOMER | -
N-(5'-Phospho-D-ribosylformimino)-5-amino-1- (5''-phospho-D-ribosyl)-4-imidazolecarboxamide ketol-isomerase | 1-(5-phospho-D-ribosyl)-5-[(5-phospho-D-ribosylamino)methylideneamino]imidazole-4-carboxamide(4-) ⇌ 5-[(5-phospho-1-deoxy-D-ribulos-1-ylimino)methylamino]-1-(5-phospho-D-ribosyl)imidazole-4-carboxamide | intracellular | 5.3.1.16 | hisA [Dd1591_2334] or MetaCyc_GJ85_2389_MONOMER | -
5-Formiminotetrahydrofolate:L-glutamate N-formiminotransferase | L-glutamate + 5-formimidoyltetrahydrofolate(2-) ⇌ N-formimidoyl-L-glutamate(1-) + (6S)-5,6,7,8-tetrahydrofolate | intracellular | 2.1.2.5, 4.3.1.4 | hutG [Dd1591_1252] | -
4,5-Dihydro-4-oxo-5-imidazolepropanoate hydro-lyase | H(+) + 4-Imidazolone-5-propanoate ⇌ H(+) + H2O + trans-urocanate | intracellular | 4.2.1.49 | hutU [Dd1591_1265] or MetaCyc_GJ85_1308_MONOMER | -
1-(5-phospho-D-ribosyl)-ATP:diphosphate phospho-alpha-D-ribosyl-transferase | ATP + 5-phosphoribosyl diphosphate ⇌ diphosphate(3-) + 1-(5-phospho-D-ribosyl)-ATP | intracellular | 2.4.2.17 | hisG [Dd1591_2329] or MetaCyc_GJ85_2384_MONOMER | -
Phosphoribosyl-ATP pyrophosphohydrolase | H(+) + diphosphate(3-) + 1-(5-phosphoribosyl)-5'-AMP ⇌ 1-(5-phospho-D-ribosyl)-ATP + H2O | intracellular | 3.6.1.31 | hisIE [Dd1591_2336] or MetaCyc_GJ85_2391_MONOMER | -
D-erythro-1-(Imidazol-4-yl)glycerol 3-phosphate hydro-lyase | 3-(imidazol-4-yl)-2-oxopropyl phosphate(2-) + H2O ⇌ D-erythro-1-(imidazol-4-yl)glycerol 3-phosphate(2-) | intracellular | 4.2.1.19 | hisB [Dd1591_2332] or MetaCyc_GJ85_2387_MONOMER | -
1-(5-phospho-D-ribosyl)-AMP 1,6-hydrolase | 1-(5-phospho-D-ribosyl)-5-[(5-phospho-D-ribosylamino)methylideneamino]imidazole-4-carboxamide(4-) ⇌ 1-(5-phosphoribosyl)-5'-AMP + H2O | intracellular | 3.5.4.19 | hisIE [Dd1591_2336] or MetaCyc_GJ85_2391_MONOMER | -
R04282 | H(+) + H2O + 4-Imidazolone-5-propanoate ⇌ H(+) + formyl-isoglutamine | intracellular | - | - | -